Organism: Micromonospora zingiberis. Proteins placed by automatic annotation (unreviewed entries).

Sub-pathway: S-adenosyl-L-methionine from L-methionine
Step 1 of 1: methionine adenosyltransferase (EC 2.5.1.6). Genes: metK (E0H26_20545, A0A4R0GEC8)
  L-methionine + ATP + H2O = S-adenosyl-L-methionine + phosphate + diphosphate [RHEA:21080]

Pathway: S-adenosyl-L-methionine biosynthesis (amino-acid biosynthesis) in Micromonospora zingiberis.
